A KEGG organism pathway
Organism: Amycolatopsis sp. YIM 10 (Prokaryotes > Bacteria > Actinomycetota > Amycolatopsis)
Genes are placed on KEGG's reference pathway by orthology. The organism may not use every step.

Reactions:
  Acetyl phosphate <=> Acetate. ATP + Acetate <=> ADP + Acetyl phosphate (R00315, EC 2.7.2.1). Catalysed by acetate kinase: ackA1 (YIM_14860), ackA2 (YIM_22255).
  L-Cysteate => Taurine. L-Cysteate <=> Taurine + CO2 (R01682, EC 4.1.1.15). Catalysed by glutamate decarboxylase: gadB (YIM_20840).
  2-Oxoglutarate + Taurine => L-Glutamate + Sulfoacetaldehyde. Taurine + 2-Oxoglutarate <=> Sulfoacetaldehyde + L-Glutamate (R01684, EC 2.6.1.55). Catalysed by taurine---2-oxoglutarate transaminase: gabT2 (YIM_26960).
  L-Glutamate => 2-Oxoglutarate. L-Glutamate + NAD+ + H2O <=> 2-Oxoglutarate + Ammonia + NADH + H+ (R00243, EC 1.4.1.2). Catalysed by glutamate dehydrogenase: gdh (YIM_39105).
  Taurine => 5-L-Glutamyl-taurine. (5-L-Glutamyl)-peptide + Taurine <=> Peptide + 5-L-Glutamyl-taurine (R01687, EC 2.3.2.2). Catalysed by gamma-glutamyltranspeptidase / glutathione hydrolase: ywrD1 (YIM_00505), ggt (YIM_17895), ywrD2 (YIM_25165).
  Taurine => Aminoacetaldehyde + Sulfite. Taurine + 2-Oxoglutarate + Oxygen <=> Sulfite + Aminoacetaldehyde + Succinate + CO2 (R05320, EC 1.14.11.17). Catalysed by taurine dioxygenase: tauD1 (YIM_03580).
  L-Alanine <=> Pyruvate. L-Alanine + NAD+ + H2O <=> Pyruvate + Ammonia + NADH + H+ (R00396, EC 1.4.1.1). Catalysed by alanine dehydrogenase: ald1 (YIM_05785).
  3-Sulfino-L-alanine => Hypotaurine. 3-Sulfino-L-alanine <=> Hypotaurine + CO2 (R02466, EC 4.1.1.15). Catalysed by glutamate decarboxylase: gadB.

The pathway described above: Taurine and hypotaurine metabolism - Amycolatopsis sp. YIM 10
KEGG pathway amyy00430
Class: Metabolism > Metabolism of other amino acids
